Riboflavin biosynthesis in Micromonospora acroterricola

Class: Cofactor biosynthesis. Proteins placed by automatic annotation (unreviewed entries).

Sub-pathway: 2-hydroxy-3-oxobutyl phosphate from D-ribulose 5-phosphate
Step 1 of 1: 3,4-dihydroxy-2-butanone-4-phosphate synthase (EC 4.1.99.12); GTP cyclohydrolase II (EC 3.5.4.25). Genes: ribBA (DKT68_15790, A0A317D0R9)
  D-ribulose 5-phosphate = (2S)-2-hydroxy-3-oxobutyl phosphate + formate + H(+) [RHEA:18457]
  GTP + 4 H2O = 2,5-diamino-6-hydroxy-4-(5-phosphoribosylamino)-pyrimidine + formate + 2 phosphate + 3 H(+) [RHEA:23704]

Sub-pathway: 5-amino-6-(D-ribitylamino)uracil from GTP
Step 1 of 4: GTP cyclohydrolase II (EC 3.5.4.25). Genes: ribA (DKT68_01435, A0A317DEC7)
  GTP + 4 H2O = 2,5-diamino-6-hydroxy-4-(5-phosphoribosylamino)-pyrimidine + formate + 2 phosphate + 3 H(+) [RHEA:23704]
Step 2 of 4: diaminohydroxyphosphoribosylaminopyrimidine deaminase (EC 3.5.4.26); 5-amino-6-(5-phosphoribosylamino)uracil reductase (EC 1.1.1.193). Genes: ribD (DKT68_15805, A0A317D1T8)
  2,5-diamino-6-hydroxy-4-(5-phosphoribosylamino)-pyrimidine + H2O + H(+) = 5-amino-6-(5-phospho-D-ribosylamino)uracil + NH4(+) [RHEA:21868]
  5-amino-6-(5-phospho-D-ribitylamino)uracil + NADP(+) = 5-amino-6-(5-phospho-D-ribosylamino)uracil + NADPH + H(+) [RHEA:17845]

Sub-pathway: riboflavin from 2-hydroxy-3-oxobutyl phosphate and 5-amino-6-(D-ribitylamino)uracil
Step 1 of 2: 6,7-dimethyl-8-ribityllumazine synthase (EC 2.5.1.78). Genes: ribH (DKT68_15785, A0A317D2Q3)
  (2S)-2-hydroxy-3-oxobutyl phosphate + 5-amino-6-(D-ribitylamino)uracil = 6,7-dimethyl-8-(1-D-ribityl)lumazine + phosphate + 2 H2O + H(+) [RHEA:26152]
